Organism: Punica granatum
Source: MapMan bin assignment (PLAZA 5.0)

Helicase (1):
PGR102G0095

R-loop removal (8):
PGR004G0972, PGR031G1666, PGR083G2406, PGR102G3015, PGR102G3033, PGR119G1314, PGR142G0868, PGR142G1677

MapMan bin: RNA biosynthesis > RNA polymerase II-dependent transcription > transcription termination
Identifier: 15.3.6
Parent bin: RNA biosynthesis > RNA polymerase II-dependent transcription
Child terms with annotated genes: RNA biosynthesis > RNA polymerase II-dependent transcription > transcription termination > helicase (SEN1) (1); RNA biosynthesis > RNA polymerase II-dependent transcription > transcription termination > R-loop removal (8)
